Organism: Triticum aestivum
Source: MapMan bin assignment (PLAZA 5.0)

Genes assigned to this bin (1):
- LOC123155556 (serine--glyoxylate aminotransferase)

MapMan bin: Amino acid metabolism > biosynthesis > aspartate family > asparagine > asparagine aminotransaminase
Identifier: 4.1.2.1.3
Parent bin: Amino acid metabolism > biosynthesis > aspartate family > asparagine
